Gut microbiome atlas model msp_0834: One carbon pool by folate
Organism: unclassified Dialister (metagenomic species pangenome msp_0834)
17 reactions.
The model file names no subsystems; reactions are grouped by the subsystem or pathway that their identifiers have in BiGG, VMH, KEGG or MetaCyc, so a group may be only a fragment of its pathway.

1. 5,6,7,8-Tetrahydrofolate:NAD+ oxidoreductase, EC 1.5.1.3
   NADH + H+ + Dihydrofolate => NAD + Tetrahydrofolate  (cytosol)

2. Formate:tetrahydrofolate ligase (ADP-forming), EC 3.5.4.9, 6.3.4.3
   ATP + Formate + Tetrahydrofolate => ADP + Phosphate + 10-Formyltetrahydrofolate  (cytosol)

3. 5,10-Methenyltetrahydrofolate 5-hydrolase(decyclizing), EC 3.5.4.9, 6.3.4.3
   H2O + 5-10-Methenyltetrahydrofolate <=> H+ + 10-Formyltetrahydrofolate  (cytosol)

4. 10-Formyltetrahydrofolate:L-methionyl-tRNA N-formyltransferase, EC 2.1.2.9
   10-Formyltetrahydrofolate + L-Methionyl-tRNA => H+ + Tetrahydrofolate + N-Formylmethionyl-tRNA  (cytosol)

5. dihydrofolate reductase, EC 1.5.1.3
   2 NADP + Tetrahydrofolate => 2 NADPH + 2 H+ + Folate  (cytosol)

6. 5,6,7,8-Tetrahydrofolate:NAD+ oxidoreductase, EC 1.5.1.3
   2 NAD + Tetrahydrofolate <=> 2 NADH + 2 H+ + Folate  (cytosol)

7. 5,6,7,8-Tetrahydrofolate:NADP+ oxidoreductase, EC 1.5.1.3
   NADPH + H+ + Dihydrofolate => NADP + Tetrahydrofolate  (cytosol)

8. 5,10-methylenetetrahydrofolate:NADP+ oxidoreductase, EC 1.5.1.5
   NADP + 5-10-Methylenetetrahydrofolate <=> NADPH + 5-10-Methenyltetrahydrofolate  (cytosol)

9. S-Aminomethyldihydrolipoylprotein:(6S)-tetrahydrofolate, EC 2.1.2.10
   H2O + 5-10-Methenyltetrahydrofolate <=> H+ + 5-Formyltetrahydrofolate  (cytosol)

10. 5-Formyltetrahydrofolate cyclo-ligase (ADP-forming), EC 6.3.3.2
   ATP + 5-Formyltetrahydrofolate => ADP + Phosphate + 5-10-Methenyltetrahydrofolate  (cytosol)

11. rxn03005, EC 2.1.2.2
   H2O + 5-10-Methenyltetrahydrofolate + GAR => 2 H+ + Tetrahydrofolate + N-Formyl-GAR  (cytosol)

12. 5-Formyltetrahydrofolate:L-glutamate N-formiminotransferase, EC 2.1.2.5
   L-Glutamate + 5-Formyltetrahydrofolate => H+ + Tetrahydrofolate + N-Formyl-L-glutamate  (cytosol)

13. 5-methyltetrahydrofolate:NADP+ oxidoreductase, EC 1.5.1.20, 1.7.99.5
   NADPH + H+ + 5-10-Methylenetetrahydrofolate => NADP + 5-Methyltetrahydrofolate  (cytosol)

14. Dihydrofolate:NAD+ oxidoreductase, EC 1.5.1.3
   NAD + Dihydrofolate => NADH + H+ + Folate  (cytosol)

15. Dihydrofolate:NADP+ oxidoreductase, EC 1.5.1.3
   NADP + Dihydrofolate => NADPH + H+ + Folate  (cytosol)

16. 5-Formiminotetrahydrofolate ammonia-lyase (cyclizing), EC 4.3.1.4
   2 H+ + 5-Formiminotetrahydrofolate => NH3 + 5-10-Methenyltetrahydrofolate  (cytosol)

17. 5-methyltetrahydrofolate:NAD+ oxidoreductase, EC 1.5.1.20
   NADH + H+ + 5-10-Methylenetetrahydrofolate => NAD + 5-Methyltetrahydrofolate  (cytosol)